One subsystem of AGORA2 Barnesiella intestinihominis ERR2221140, a genome-scale metabolic model of Barnesiella intestinihominis ERR2221140, version 2.01: 4 reactions and 2 genes.

1. Aminobutyraldehyde Dehydrogenase, EC 1.2.1.-, 1.2.1.19, 1.2.1.3
   4-Aminobutanal + Water + Nicotinamide adenine dinucleotide -> 4-Aminobutanoate + 2 proton + Nicotinamide adenine dinucleotide - reduced  (cytosol)
   Genes: ERR2221140.contigs.RAST.CDS.1670

2. 4-Aminobutyraldehyde:nad[c]+ oxidoreductase, EC 1.2.1.3
   4-Aminobutanal + Water + Nicotinamide adenine dinucleotide phosphate <-> 4-Aminobutanoate + 2 proton + Nicotinamide adenine dinucleotide phosphate - reduced  (cytosol)
   Genes: ERR2221140.contigs.RAST.CDS.1670

3. Aspartate 1-Decarboxylase, EC 4.1.1.11, 4.1.1.15
   L-aspartate + proton -> beta-alanine + Carbon dioxide  (cytosol)
   Genes: ERR2221140.contigs.RAST.CDS.2980

4. Beta-Aminopropion Aldehyde:NAD+ Oxidoreductase
   beta-Aminopropion aldehyde + Water + Nicotinamide adenine dinucleotide -> beta-alanine + 2 proton + Nicotinamide adenine dinucleotide - reduced  (cytosol)
   Genes: ERR2221140.contigs.RAST.CDS.1670

Genes: ERR2221140.contigs.RAST.CDS.1670, ERR2221140.contigs.RAST.CDS.2980

Subsystem: Beta-alanine metabolism